2-deoxy-D-ribose 1-phosphate degradation in Microbacterium endophyticum

Class: Carbohydrate degradation. Proteins placed by automatic annotation (unreviewed entries).

Sub-pathway: D-glyceraldehyde 3-phosphate and acetaldehyde from 2-deoxy-alpha-D-ribose 1-phosphate
Step 2 of 2: deoxyribose-phosphate aldolase (EC 4.1.2.4). Genes: deoC (FHX49_001589, A0A7W4V3G4)
  2-deoxy-D-ribose 5-phosphate = D-glyceraldehyde 3-phosphate + acetaldehyde [RHEA:12821]
